Mycolic acid biosynthesis in Streptomyces sviceus ATCC 29083

Class: Lipid metabolism. Proteins placed by automatic annotation (unreviewed entries).

Member: enoyl-[acyl-carrier-protein] reductase (NADH) (EC 1.3.1.9). Genes: SSEG_05846 (B5I2W3)
  a 2,3-saturated acyl-[ACP] + NAD(+) = a (2E)-enoyl-[ACP] + NADH + H(+) [RHEA:10240]
